Organism: Clavibacter michiganensis subsp. michiganensis NCPPB 382. Proteins placed by automatic annotation (unreviewed entries).

Other members. Genes: CMM_0167a (A5CMA3)

Pathway: methylamine degradation (one-carbon metabolism) in Clavibacter michiganensis subsp. michiganensis NCPPB 382.
